Reactions with no subsystem in Lachnospiraceae nov ERR1022277
Subsystem of AGORA2 Lachnospiraceae nov ERR1022277, a genome-scale metabolic model of Lachnospiraceae nov ERR1022277, version 2.01. It holds 1 reaction.

1. bio1
   0.0030965 10-Formyltetrahydrofolate + 0.0030965 2-Demethylmenaquinone 8 + 0.0030965 5-Methyltetrahydrofolate + 0.0030965 acyl carrier protein + 0.025011 Peptidoglycan polymer (n subunits) + 0.0030965 Adenosylcobalamin + 0.42793 L-alanine + 0.0030965 S-Adenosyl-L-methionine + 0.2467 L-arginine + 0.20083 L-asparagine + 0.20083 L-aspartate + 40.1102 ATP + 0.0030965 calcium(2+) + 0.0030965 Chloride + 0.010648 cardiolipin (tetraoctadecanoyl, n-C18:0) + 0.010648 cardiolipin (14-methyl-hexadecanoyl, anteiso-C17) + 0.010648 cardiolipin (15-methyl-hexadecanoyl, iso-C17) + 0.0030965 CoA + 0.0030965 Co2+ + 0.084104 CTP + 0.0030965 Cu2+ + 0.076147 L-cysteine + 0.021145 dATP + 0.010902 dCTP + 0.010902 dGTP + DNA replication + 0.021145 dTTP + 0.0030965 FAD + 0.0030965 Fe2+ + 0.0030965 Fe3+ + 0.21909 L-glutamine + 0.21909 L-glutamate + 0.50987 Glycine + 0.001806 glycerol teichoic acid (n=45), linked, unsubstituted + 0.001806 glycerol teichoic acid (n=45), linked, D-ala substituted + 0.001806 glycerol teichoic acid (n=45), linked, glucose substituted + 0.0030965 Reduced glutathione + 0.13541 GTP + 35.5403 H2O + 0.079264 L-histidine + 0.2418 L-isoleucine + 0.0030965 potassium + 0.37539 L-leucine + 0.28544 L-lysine + 0.1278 L-methionine + 0.0030965 magnesium + 0.0030965 Mn2+ + 0.0030965 Menaquinone 8 + 0.0030965 NAD+ + 0.0030965 NADP+ + 0.010648 phosphatidylethanolamine (dioctadecanoyl, n-C18:0) + 0.010648 Phosphatidylethanolamine (14-methyl-hexadecanoyl, anteiso-C17) + 0.010648 Phosphatidylethanolamine (15-methyl-hexadecanoyl, iso-C17) + 0.010648 Phosphatidylglycerol (dioctadecanoyl, n-C18:0) + 0.010648 Phosphatidylglycerol (14-methyl-hexadecanoyl, anteiso-C17) + 0.010648 Phosphatidylglycerol (15-methyl-hexadecanoyl, iso-C17) + 0.15452 L-phenylalanine + 0.0030965 Protoheme + 0.18435 L-proline + Protein biosynthesis + 0.0030965 Putrescine + 0.0030965 Pyridoxal 5-phosphate + 0.0030965 Ubiquinone-8 + 0.0030965 Riboflavin + RNA transcription + 0.17946 L-serine + 0.0030965 Siroheme + 0.0030965 sulfate + 0.0030965 Spermidine + 0.001885 minor teichoic acid (acetylgalactosamine glucose phosphate, n=30) + 0.001806 teichuronic acid (GlcA + GalNac, 45 repeating unit) + 0.0030965 5,6,7,8-Tetrahydrofolate + 0.0030965 Thiamine diphosphate + 0.21107 L-threonine + 0.047202 L-tryptophan + 0.12068 L-tyrosine + 0.025011 Undecaprenyl diphosphate + 0.001806 UDP-D-glucuronate + 0.090832 UTP + 0.35223 L-valine + 0.0030965 Zinc -> 0.025011 Peptidoglycan polymer (n-1 subunits) + 40 ADP + 0.0030965 apoprotein + Produced biomass + 0.0030965 Cobinamide + 0.0030965 5,6-Dimethylbenzimidazole + 40 H+ + 39.9969 phosphate + 0.48461 Diphosphate  (cytoplasm)